Folate biosynthesis - Pelosinus fermentans
KEGG pathway pft00790
Organism: Pelosinus fermentans (Prokaryotes > Bacteria > other Bacillota > Pelosinus)
Derived from the reference map by orthology, which does not show that the pathway is active here.
Class: Metabolism > Metabolism of cofactors and vitamins

Tetrahydrofolate biosynthesis, GTP => THF (module M00126, complete in this genome):
1) GTP => Formamidopyrimidine nucleoside triphosphate. GTP + H2O <=> Formamidopyrimidine nucleoside triphosphate (R00428, EC 3.5.4.16). Catalysed by GTP cyclohydrolase IB: JBW_02367.
2) Formamidopyrimidine nucleoside triphosphate => 2,5-Diaminopyrimidine nucleoside triphosphate. Formamidopyrimidine nucleoside triphosphate + H2O <=> 2,5-Diaminopyrimidine nucleoside triphosphate + Formate (R05046, EC 3.5.4.16). Catalysed by GTP cyclohydrolase IB: JBW_02367.
3) 2,5-Diaminopyrimidine nucleoside triphosphate <=> 2,5-Diamino-6-(5'-triphosphoryl-3',4'-trihydroxy-2'-oxopentyl)-amino-4-oxopyrimidine (R05048, EC 3.5.4.16). Catalysed by GTP cyclohydrolase IB: JBW_02367.
4) 2,5-Diamino-6-(5'-triphosphoryl-3',4'-trihydroxy-2'-oxopentyl)-amino-4-oxopyrimidine => 7,8-Dihydroneopterin 3'-triphosphate. 7,8-Dihydroneopterin 3'-triphosphate + H2O <=> 2,5-Diamino-6-(5'-triphosphoryl-3',4'-trihydroxy-2'-oxopentyl)-amino-4-oxopyrimidine (R04639, EC 3.5.4.16). Catalysed by GTP cyclohydrolase IB: JBW_02367.
5) 7,8-Dihydroneopterin 3'-triphosphate => Dihydroneopterin phosphate. Reaction R04638. No gene is listed for this step.
6) Dihydroneopterin phosphate => 7,8-Dihydroneopterin. Reaction R04621. No gene is listed for this step.
* Alternative to steps 5-6: 7,8-Dihydroneopterin 3'-triphosphate => 7,8-Dihydroneopterin. 7,8-Dihydroneopterin 3'-triphosphate + 3 H2O <=> 7,8-Dihydroneopterin + 3 Orthophosphate (R04620, EC 3.1.3.1). Catalysed by alkaline phosphatase: JBW_04206.
7) 7,8-Dihydroneopterin => 6-(Hydroxymethyl)-7,8-dihydropterin. 7,8-Dihydroneopterin <=> Glycolaldehyde + 6-(Hydroxymethyl)-7,8-dihydropterin (R03504, EC 4.1.2.25). Catalysed by 7,8-dihydroneopterin aldolase/epimerase/oxygenase: JBW_01951.
8) 6-(Hydroxymethyl)-7,8-dihydropterin => 6-Hydroxymethyl-7,8-dihydropterin diphosphate. ATP + 6-(Hydroxymethyl)-7,8-dihydropterin <=> AMP + 6-Hydroxymethyl-7,8-dihydropterin diphosphate (R03503, EC 2.7.6.3). Catalysed by 2-amino-4-hydroxy-6-hydroxymethyldihydropteridine diphosphokinase: JBW_01952.
9) From the product of step 7: 6-(Hydroxymethyl)-7,8-dihydropterin => Dihydropteroate. 6-(Hydroxymethyl)-7,8-dihydropterin + 4-Aminobenzoate <=> Dihydropteroate + H2O (R03066, EC 2.5.1.15). Catalysed by dihydropteroate synthase: JBW_01950.
10) From the product of step 8: 6-Hydroxymethyl-7,8-dihydropterin diphosphate => Dihydropteroate. 6-Hydroxymethyl-7,8-dihydropterin diphosphate + 4-Aminobenzoate <=> Diphosphate + Dihydropteroate (R03067, EC 2.5.1.15). Catalysed by dihydropteroate synthase: JBW_01950.
11) Dihydropteroate => Dihydrofolate. ATP + Dihydropteroate + L-Glutamate <=> ADP + Orthophosphate + Dihydrofolate (R02237, EC 6.3.2.12, 6.3.2.17). Catalysed by dihydrofolate synthase / folylpolyglutamate synthase: JBW_01707.
12) Dihydrofolate <=> Tetrahydrofolate. Tetrahydrofolate + NAD+ <=> Dihydrofolate + NADH + H+ (R00936, EC 1.5.1.3). Catalysed by dihydrofolate reductase: JBW_04267. Alternatively: Tetrahydrofolate + NADP+ <=> Dihydrofolate + NADPH + H+ (R00939, EC 1.5.1.3). Catalysed by dihydrofolate reductase: JBW_04267.

PreQ1 biosynthesis, GTP => 7-Aminomethyl-7-deazaguanine (module M00988, partly present):
1) GTP => Formamidopyrimidine nucleoside triphosphate. Reaction R00428 (JBW_02367), as in step 1 of module M00126.
2) Formamidopyrimidine nucleoside triphosphate => 2,5-Diaminopyrimidine nucleoside triphosphate. Reaction R05046 (JBW_02367), as in step 2 of module M00126.
3) 2,5-Diaminopyrimidine nucleoside triphosphate => 2,5-Diamino-6-(5'-triphosphoryl-3',4'-trihydroxy-2'-oxopentyl)-amino-4-oxopyrimidine. Reaction R05048 (JBW_02367), as in step 3 of module M00126.
4) 2,5-Diamino-6-(5'-triphosphoryl-3',4'-trihydroxy-2'-oxopentyl)-amino-4-oxopyrimidine => 7,8-Dihydroneopterin 3'-triphosphate. Reaction R04639 (JBW_02367), as in step 4 of module M00126.
5) 7,8-Dihydroneopterin 3'-triphosphate => 6-Carboxy-5,6,7,8-tetrahydropterin. 7,8-Dihydroneopterin 3'-triphosphate + H2O <=> 6-Carboxy-5,6,7,8-tetrahydropterin + Acetaldehyde + Triphosphate (R09959, EC 4.1.2.50). Catalysed by 6-pyruvoyltetrahydropterin/6-carboxytetrahydropterin synthase: JBW_02259.
6) 6-Carboxy-5,6,7,8-tetrahydropterin => 7-Carboxy-7-carbaguanine. 6-Carboxy-5,6,7,8-tetrahydropterin <=> 7-Carboxy-7-carbaguanine + Ammonia (R10002, EC 4.3.99.3). Catalysed by 7-carboxy-7-deazaguanine synthase: JBW_02260.
7) 7-Carboxy-7-carbaguanine => 7-Cyano-7-carbaguanine. 2 ATP + Ammonia + 7-Carboxy-7-carbaguanine <=> 2 AMP + 2 Diphosphate + 7-Cyano-7-carbaguanine (R09978, EC 6.3.4.20). Catalysed by 7-cyano-7-deazaguanine synthase: JBW_02368.
8) 7-Cyano-7-carbaguanine => 7-Aminomethyl-7-carbaguanine. Reaction R07605. No gene is listed for this step.

Molybdenum cofactor biosynthesis, GTP => molybdenum cofactor (module M00880, partly present):
1) GTP => (8S)-3',8-Cyclo-7,8-dihydroguanosine 5'-triphosphate. GTP + S-Adenosyl-L-methionine + Reduced acceptor <=> (8S)-3',8-Cyclo-7,8-dihydroguanosine 5'-triphosphate + 5'-Deoxyadenosine + L-Methionine + Acceptor (R09394, EC 4.1.99.22). Catalysed by GTP 3',8-cyclase: JBW_01079.
2) (8S)-3',8-Cyclo-7,8-dihydroguanosine 5'-triphosphate => Precursor Z. (8S)-3',8-Cyclo-7,8-dihydroguanosine 5'-triphosphate + H2O <=> Precursor Z + Diphosphate (R11372, EC 4.6.1.17). Catalysed by cyclic pyranopterin monophosphate synthase: JBW_02779.
3) Precursor Z => Molybdopterin. Reaction R09395. No gene is listed for this step.
4) Molybdopterin => Adenylated molybdopterin. ATP + Molybdopterin <=> Diphosphate + Adenylated molybdopterin (R09726, EC 2.7.7.75). Catalysed by molybdopterin adenylyltransferase: JBW_02778.
5) Adenylated molybdopterin => Molybdoenzyme molybdenum cofactor. Adenylated molybdopterin + Molybdate <=> Molybdoenzyme molybdenum cofactor + AMP + H2O (R09735, EC 2.10.1.1). Catalysed by molybdopterin molybdotransferase: JBW_03703.

Further reactions:
* GTP => 2,5-Diamino-6-(5-phospho-D-ribosylamino)pyrimidin-4(3H)-one. GTP + 4 H2O <=> Formate + 2,5-Diamino-6-(5-phospho-D-ribosylamino)pyrimidin-4(3H)-one + 2 Orthophosphate (R00425, EC 3.5.4.25). Catalysed by 3,4-dihydroxy 2-butanone 4-phosphate synthase / GTP cyclohydrolase II: JBW_02092.
* 7,8-Dihydroneopterin 3'-triphosphate => 6-Pyruvoyltetrahydropterin. 7,8-Dihydroneopterin 3'-triphosphate <=> 6-Pyruvoyltetrahydropterin + Triphosphate (R04286, EC 4.2.3.12). Catalysed by 6-pyruvoyltetrahydropterin/6-carboxytetrahydropterin synthase: JBW_02259.
* 7,8-Dihydroneopterin => 7,8-Dihydroxanthopterin. 7,8-Dihydroneopterin + Oxygen <=> 7,8-Dihydroxanthopterin + Formate + Glycolaldehyde (R11037, EC 1.13.11.81). Catalysed by 7,8-dihydroneopterin aldolase/epimerase/oxygenase: JBW_01951.
* 7,8-Dihydroneopterin <=> 7,8-Dihydromonapterin (R11073, EC 5.1.99.8). Catalysed by 7,8-dihydroneopterin aldolase/epimerase/oxygenase: JBW_01951.
* 4-(beta-D-Ribofuranosyl)aniline 5'-phosphate + 6-Hydroxymethyl-7,8-dihydropterin diphosphate => N-[(7,8-Dihydropterin-6-yl)methyl]-4-(beta-D-ribofuranosyl)aniline 5'-phosphate. 6-Hydroxymethyl-7,8-dihydropterin diphosphate + 4-(beta-D-Ribofuranosyl)aniline 5'-phosphate <=> N-[(7,8-Dihydropterin-6-yl)methyl]-4-(beta-D-ribofuranosyl)aniline 5'-phosphate + Diphosphate (R10339, EC 2.5.1.105). Catalysed by 7,8-dihydropterin-6-yl-methyl-4-(beta-D-ribofuranosyl)aminobenzene 5'-phosphate synthase: JBW_03738, JBW_03997.
* Dihydrofolate <=> Folate. Dihydrofolate + NAD+ <=> Folate + NADH + H+ (R02235, EC 1.5.1.3). Catalysed by dihydrofolate reductase: JBW_04267.
* Folate => Tetrahydrofolate. Tetrahydrofolate + 2 NAD+ <=> Folate + 2 NADH + 2 H+ (R00937, EC 1.5.1.3). Catalysed by dihydrofolate reductase: JBW_04267.
* Tetrahydrofolate <=> THF-L-glutamate. ATP + Tetrahydrofolate + L-Glutamate <=> ADP + Orthophosphate + THF-L-glutamate (R00942, EC 6.3.2.17). Catalysed by dihydrofolate synthase / folylpolyglutamate synthase: JBW_01707.
* Folate => Tetrahydrofolate. Tetrahydrofolate + 2 NADP+ <=> Folate + 2 NADPH + 2 H+ (R00940, EC 1.5.1.3). Catalysed by dihydrofolate reductase: JBW_04267.
* Dihydrofolate <=> Folate. Dihydrofolate + NADP+ <=> Folate + NADPH + H+ (R02236, EC 1.5.1.3). Catalysed by dihydrofolate reductase: JBW_04267.
* 7,8-Dihydrobiopterin => Tetrahydrobiopterin. Tetrahydrobiopterin + NADP+ <=> 7,8-Dihydrobiopterin + NADPH + H+ (R11765, EC 1.5.1.3). Catalysed by dihydrofolate reductase: JBW_04267.
* Molybdoenzyme molybdenum cofactor => Guanylyl molybdenum cofactor. Molybdoenzyme molybdenum cofactor + GTP <=> Guanylyl molybdenum cofactor + Diphosphate (R11581, EC 2.7.7.77). Catalysed by molybdenum cofactor guanylyltransferase: JBW_03702.
* Molybdoenzyme molybdenum cofactor => Cytidylyl molybdenum cofactor. Molybdoenzyme molybdenum cofactor + CTP <=> Cytidylyl molybdenum cofactor + Diphosphate (R11582, EC 2.7.7.76). Catalysed by molybdenum cofactor cytidylyltransferase: JBW_01074.
* Chorismate => 4-Amino-4-deoxychorismate. Chorismate + L-Glutamine <=> 4-Amino-4-deoxychorismate + L-Glutamate (R01716, EC 2.6.1.85). Catalysed by para-aminobenzoate synthetase component II: JBW_01093; para-aminobenzoate synthetase component I: JBW_01094.
* THF-polyglutamate <=> THF-polyglutamate. ATP + THF-polyglutamate(n) + L-Glutamate <=> ADP + Orthophosphate + THF-polyglutamate(n+1) (R04241, EC 6.3.2.17). Catalysed by dihydrofolate synthase / folylpolyglutamate synthase: JBW_01707.

Modules complete in this genome:
* Tetrahydrofolate biosynthesis, GTP => THF (M00126)
